# RNA biosynthesis > RNA polymerase II-dependent transcription > transcription co-activation > TFIId complex > component SPT3/TAF13

Organism: Chlamydomonas reinhardtii
Source: MapMan bin assignment (PLAZA 5.0)

Genes assigned to this bin (1):
- CHLRE_04g222100v5 (uncharacterized protein)

Identifier: 15.3.4.2.8
Parent bin: RNA biosynthesis > RNA polymerase II-dependent transcription > transcription co-activation > TFIId complex
